# Amino acid metabolism > biosynthesis > pyruvate family > pyruvate-derived amino acids > leucine > isopropylmalate isomerase heterodimer > large subunit

Organism: Phyllostachys edulis
Source: MapMan bin assignment (PLAZA 5.0)

Genes assigned to this bin (2):
- PH02Gene14599
- PH02Gene10229

Identifier: 4.1.3.2.5.2.1
Parent bin: Amino acid metabolism > biosynthesis > pyruvate family > pyruvate-derived amino acids > leucine > isopropylmalate isomerase heterodimer
